One subsystem of AGORA2 Turicibacter sanguinis ERR1022323, a genome-scale metabolic model of Turicibacter sanguinis ERR1022323, version 2.01: 12 reactions and 13 genes.

1. ATP phosphoribosyltransferase, EC 2.4.2.17
   ATP + 5-Phospho-alpha-D-ribose 1-diphosphate → Diphosphate + 1-(5-Phosphoribosyl)-ATP  (cytosol)
   Genes: ERR1022323.contigs.RAST.CDS.5706

2. histidinol-phosphatase, EC 3.1.3.15
   Water + L-Histidinol phosphate → L-Histidinol + hydrogenphosphate  (cytosol)
   Genes: ERR1022323.contigs.RAST.CDS.819 or ERR1022323.contigs.RAST.CDS.1564 or ERR1022323.contigs.RAST.CDS.5828

3. L-histidinol:NAD+ oxidoreductase
   L-Histidinol + Nicotinamide adenine dinucleotide ⇌ proton + L-Histidinal + Nicotinamide adenine dinucleotide - reduced  (cytosol)
   Genes: ERR1022323.contigs.RAST.CDS.5707

4. L-histidinal:NAD+ oxidoreductase
   Water + L-Histidinal + Nicotinamide adenine dinucleotide → 2 proton + L-histidine + Nicotinamide adenine dinucleotide - reduced  (cytosol)
   Genes: ERR1022323.contigs.RAST.CDS.5707

5. Histidase, EC 4.3.1.3
   L-histidine → Ammonium + Urocanate  (cytosol)
   Genes: ERR1022323.contigs.RAST.CDS.193

6. Urocanase, EC 4.2.1.49
   Water + Urocanate → 4-Imidazolone-5-propanoate  (cytosol)
   Genes: ERR1022323.contigs.RAST.CDS.189

7. Imidazolonepropionase, EC 3.5.2.7
   4-Imidazolone-5-propanoate + Water → N-Formimidoyl-L-glutamate + proton  (cytosol)
   Genes: ERR1022323.contigs.RAST.CDS.191

8. Histidinol-phosphate aminotransferase (EC 2.6.1.9)
   2-Oxoglutarate + L-Histidinol phosphate ⇌ L-glutamate + 3-(Imidazol-4-yl)-2-oxopropyl phosphate  (cytosol)
   Genes: ERR1022323.contigs.RAST.CDS.3134 and ERR1022323.contigs.RAST.CDS.1565

9. Imidazole Acetaldeyde Dehydrogenase, EC 1.2.1.3
   Water + imidazole-4-acetaldehyde + Nicotinamide adenine dinucleotide → 2 proton + imidazol-4-ylacetate + Nicotinamide adenine dinucleotide - reduced  (cytosol)
   Genes: ERR1022323.contigs.RAST.CDS.6799

10. 1-(5-phosphoribosyl)-5-[(5-phosphoribosylamino)methylideneamino)imidazole-4-carboxamide isomerase, EC 5.3.1.16
   1-(5-Phosphoribosyl)-5-[(5-phosphoribosylamino)methylideneamino]imidazole-4-carboxamide ⇌ 5-[(5-phospho-1-deoxyribulos-1-ylamino)methylideneamino]-1-(5-phosphoribosyl)imidazole-4-carboxamide  (cytosol)
   Genes: ERR1022323.contigs.RAST.CDS.6139

11. Imidazole-glycerol-3-phosphate synthase, EC 2.4.2.-
   L-glutamine + 5-[(5-phospho-1-deoxyribulos-1-ylamino)methylideneamino]-1-(5-phosphoribosyl)imidazole-4-carboxamide → 5-Amino-1-(5-Phospho-D-ribosyl)imidazole-4-carboxamide + D-erythro-1-(Imidazol-4-yl)glycerol 3-phosphate + L-glutamate + proton  (cytosol)
   Genes: ERR1022323.contigs.RAST.CDS.6138 and unknown gene

12. imidazoleglycerol-phosphate dehydratase, EC 4.2.1.19
   D-erythro-1-(Imidazol-4-yl)glycerol 3-phosphate → Water + 3-(Imidazol-4-yl)-2-oxopropyl phosphate  (cytosol)
   Genes: ERR1022323.contigs.RAST.CDS.1564

Subsystem: Histidine metabolism